# Lysine biosynthesis - Roseovarius rhodophyticola
KEGG pathway rrl00300
Organism: Roseovarius rhodophyticola (Prokaryotes > Bacteria > Alphaproteobacteria > Roseovarius)
Genes are placed on KEGG's reference pathway by orthology. The organism may not use every step.
Only part of this genome's gene assignments is listed here.
Class: Metabolism > Amino acid metabolism

Lysine biosynthesis, succinyl-DAP pathway, aspartate => lysine (module M00016, complete in this genome)
Step 1: L-Aspartate => 4-Phospho-L-aspartate. Reaction R00480.
Step 2: 4-Phospho-L-aspartate => L-Aspartate 4-semialdehyde. Reaction R02291.
Step 3: L-Aspartate 4-semialdehyde => (2S,4S)-4-Hydroxy-2,3,4,5-tetrahydrodipicolinate. Reaction R10147.
Step 4: (2S,4S)-4-Hydroxy-2,3,4,5-tetrahydrodipicolinate => 2,3,4,5-Tetrahydrodipicolinate. 2,3,4,5-Tetrahydrodipicolinate + NAD+ + H2O <=> (2S,4S)-4-Hydroxy-2,3,4,5-tetrahydrodipicolinate + NADH + H+ (R04198, EC 1.17.1.8). Catalysed by 4-hydroxy-tetrahydrodipicolinate reductase: dapB (RZS32_007225). Alternatively: 2,3,4,5-Tetrahydrodipicolinate + NADP+ + H2O <=> (2S,4S)-4-Hydroxy-2,3,4,5-tetrahydrodipicolinate + NADPH + H+ (R04199, EC 1.17.1.8). Catalysed by 4-hydroxy-tetrahydrodipicolinate reductase: dapB.
Step 5: 2,3,4,5-Tetrahydrodipicolinate => N-Succinyl-2-L-amino-6-oxoheptanedioate. Succinyl-CoA + 2,3,4,5-Tetrahydrodipicolinate + H2O <=> CoA + N-Succinyl-2-L-amino-6-oxoheptanedioate (R04365, EC 2.3.1.117). Catalysed by 2,3,4,5-tetrahydropyridine-2,6-dicarboxylate N-succinyltransferase: dapD (RZS32_009785).
Step 6: N-Succinyl-2-L-amino-6-oxoheptanedioate <=> N-Succinyl-LL-2,6-diaminoheptanedioate. N-Succinyl-LL-2,6-diaminoheptanedioate + 2-Oxoglutarate <=> N-Succinyl-2-L-amino-6-oxoheptanedioate + L-Glutamate (R04475, EC 2.6.1.17). Catalysed by acetylornithine/N-succinyldiaminopimelate aminotransferase: RZS32_004160.
Step 7: N-Succinyl-LL-2,6-diaminoheptanedioate => LL-2,6-Diaminoheptanedioate. Reaction R02734.
Step 8: LL-2,6-Diaminoheptanedioate <=> meso-2,6-Diaminoheptanedioate (R02735, EC 5.1.1.7). Catalysed by diaminopimelate epimerase: dapF (RZS32_010120).
Step 9: meso-2,6-Diaminoheptanedioate => L-Lysine. meso-2,6-Diaminoheptanedioate <=> L-Lysine + CO2 (R00451, EC 4.1.1.20). Catalysed by diaminopimelate decarboxylase: lysA (RZS32_006735).

Further reactions
- UDP-N-acetylmuramoyl-L-alanyl-gamma-D-glutamyl-meso-2,6-diaminopimelate => UDP-N-acetylmuramoyl-L-alanyl-D-glutamyl-6-carboxy-L-lysyl-D-alanyl-D-alanine. ATP + UDP-N-acetylmuramoyl-L-alanyl-gamma-D-glutamyl-meso-2,6-diaminopimelate + D-Alanyl-D-alanine <=> ADP + Orthophosphate + UDP-N-acetylmuramoyl-L-alanyl-D-glutamyl-6-carboxy-L-lysyl-D-alanyl-D-alanine (R04617, EC 6.3.2.10). Catalysed by UDP-N-acetylmuramoyl-tripeptide--D-alanyl-D-alanine ligase: murF (RZS32_014705).

Modules complete in this genome
- Lysine biosynthesis, succinyl-DAP pathway, aspartate => lysine (M00016)
